Organism: Massilia polaris. Proteins placed by automatic annotation (unreviewed entries).

Sub-pathway: S-adenosyl-L-methionine from L-methionine
Step 1 of 1: methionine adenosyltransferase (EC 2.5.1.6). Genes: metK (HHL21_03925, A0A848HEK5)
  L-methionine + ATP + H2O = S-adenosyl-L-methionine + phosphate + diphosphate [RHEA:21080]

Pathway: S-adenosyl-L-methionine biosynthesis (amino-acid biosynthesis) in Massilia polaris.
